Klebsiella oxytoca FDAARGOS_500
===============================

Carbohydrate-active enzymes of this genome, by CAZy family (locus or protein name [GenBank protein]).
Taxonomy ID: 571
Lineage: cellular organisms; Bacteria; Pseudomonadati; Pseudomonadota; Gammaproteobacteria; Enterobacterales; Enterobacteriaceae; Klebsiella
Glycoside Hydrolases (GH) in 85 proteins; GlycosylTransferases (GT) in 47 proteins; Polysaccharide Lyases (PL) in 7 proteins; Carbohydrate Esterases (CE) in 5 proteins; Auxiliary Activitys (AA) in 1 proteins; Carbohydrate-Binding Modules (CBM) in 21 proteins

GH1 (9): EGY21_26310 [AYZ54685.1]; EGY21_10675 [AYZ51808.1]; EGY21_10760 [AYZ51825.1]; EGY21_04535 [AYZ50691.1]; EGY21_24400 [AYZ54334.1]; EGY21_09100 [AYZ51526.1]; EGY21_11755 [AYZ55101.1]; EGY21_07630 [AYZ51261.1]; EGY21_12555 [AYZ52163.1]
GH2 (2): EGY21_03955 [AYZ50584.1]; EGY21_13695 [AYZ52380.1]
GH3 (4): EGY21_01190 [AYZ50068.1]; EGY21_07590 (BglX) [AYZ51253.1]; EGY21_05915 [AYZ50943.1]; EGY21_00240 [AYZ54997.1]
GH4 (6): EGY21_19140 [AYZ53374.1]; EGY21_16490 [AYZ52902.1]; EGY21_06865 [AYZ51116.1]; EGY21_01050 [AYZ50041.1]; EGY21_19810 [AYZ53498.1]; EGY21_16825 [AYZ52963.1]
GH5+CBM35 (1): EGY21_10765 [AYZ51826.1]
GH8 (2): EGY21_15850 [AYZ52782.1]; EGY21_15795 [AYZ55126.1]
GH13 (6): EGY21_19820 (TreC) [AYZ53500.1]; EGY21_04795 [AYZ50735.1]; EGY21_04825 [AYZ50740.1]; EGY21_06595 [AYZ51069.1]; EGY21_03010 (TreY) [AYZ50402.1]; EGY21_16075 [AYZ52824.1]
GH18 (1): EGY21_00830 [AYZ49997.1]
GH18+CBM5 (2): EGY21_24955 [AYZ54438.1]; EGY21_21230 [AYZ53747.1]
GH19 (1): EGY21_09235 [AYZ51553.1]
GH19+CBM73 (1): EGY21_22295 [AYZ53948.1]
GH23 (5): EGY21_09740 (MltF) [AYZ51645.1]; EGY21_05935 (EmtA) [AYZ50947.1]; EGY21_18875 [AYZ53324.1]; EGY21_21080 [AYZ53718.1]; EGY21_12940 (MltC) [AYZ52237.1]
GH23+CBM50+CBM50 (1): EGY21_22465 [AYZ53971.1]
GH24 (3): EGY21_15730 [AYZ52759.1]; EGY21_27645 [AYZ54938.1]; EGY21_00635 [AYZ49963.1]
GH28 (2): EGY21_22995 [AYZ54066.1]; EGY21_24255 [AYZ54305.1]
GH31 (2): EGY21_26335 [AYZ54690.1]; EGY21_16500 [AYZ52904.1]
GH32 (2): EGY21_11825 [AYZ52026.1]; EGY21_24425 [AYZ54338.1]
GH33 (1): EGY21_03810 [AYZ50556.1]
GH36 (1): EGY21_17470 [AYZ53083.1]
GH37 (2): EGY21_15720 (TreF) [AYZ52757.1]; EGY21_05930 [AYZ50946.1]
GH39 (1): EGY21_07175 [AYZ51174.1]
GH42 (1): EGY21_23815 [AYZ54223.1]
GH43 (1): EGY21_21840 [AYZ53864.1]
GH43+CBM91 (3): EGY21_13790 [AYZ52399.1]; EGY21_13110 [AYZ52268.1]; EGY21_01525 [AYZ50126.1]
GH53 (1): EGY21_23810 [AYZ54222.1]
GH63 (1): EGY21_13720 [AYZ52385.1]
GH77 (1): EGY21_15195 [AYZ52658.1]
GH78 (1): EGY21_02470 [AYZ50301.1]
GH88 (1): EGY21_17395 [AYZ53068.1]
GH91 (1): EGY21_17500 [AYZ53089.1]
GH102 (1): EGY21_11380 [AYZ51942.1]
GH103 (1): EGY21_10595 [AYZ51792.1]
GH104 (1): EGY21_13485 [AYZ52341.1]
GH105 (1): EGY21_06435 [AYZ51041.1]
GH108 (2): EGY21_21220 [AYZ53745.1]; EGY21_01785 [AYZ50170.1]
GH127 (1): EGY21_08480 [AYZ51419.1]
GH186 (2): EGY21_27930 [AYZ55228.1]; EGY21_02175 [AYZ50247.1]
GHnc (2): EGY21_16070 [AYZ52823.1]; EGY21_00185 (YceG) [AYZ49881.1]
GT1 (1): EGY21_02480 [AYZ50303.1]
GT2 (10): EGY21_10185 [AYZ51724.1]; EGY21_16285 [AYZ52864.1]; EGY21_16275 [AYZ52862.1]; EGY21_15870 (BcsA) [AYZ52785.1]; EGY21_15805 [AYZ52773.1]; EGY21_27935 (MdoH) [AYZ54991.1]; EGY21_22625 [AYZ54001.1]; EGY21_15520 [AYZ52718.1]; EGY21_07150 [AYZ51169.1]; EGY21_16210 [AYZ52850.1]
GT4 (10): EGY21_22615 [AYZ53999.1]; EGY21_07160 [AYZ51171.1]; EGY21_22620 [AYZ54000.1]; EGY21_07190 [AYZ51177.1]; EGY21_07070 [AYZ51154.1]; EGY21_16270 [AYZ52861.1]; EGY21_27100 [AYZ54832.1]; EGY21_07075 [AYZ51155.1]; EGY21_16265 [AYZ52860.1]; EGY21_07180 [AYZ51175.1]
GT4+GT4 (1): EGY21_07080 [AYZ51156.1]
GT5 (1): EGY21_15255 (GlgA) [AYZ52669.1]
GT9 (5): EGY21_16260 (RfaQ) [AYZ52859.1]; EGY21_16230 (RfaF) [AYZ52854.1]; EGY21_16250 [AYZ52857.1]; EGY21_00780 [AYZ55005.1]; EGY21_16235 (RfaC) [AYZ52855.1]
GT19 (1): EGY21_22275 [AYZ53944.1]
GT20 (1): EGY21_06450 [AYZ51044.1]
GT26 (1): EGY21_18030 [AYZ53181.1]
GT28 (1): EGY21_21740 (MurG) [AYZ53844.1]
GT30 (1): EGY21_16280 [AYZ52863.1]
GT35 (2): EGY21_15250 [AYZ52668.1]; EGY21_15200 [AYZ52659.1]
GT51 (4): EGY21_22105 [AYZ53913.1]; EGY21_09570 [AYZ51613.1]; EGY21_15160 [AYZ52653.1]; EGY21_14345 [AYZ52503.1]
GT56 (1): EGY21_18020 [AYZ53179.1]
GT73 (1): EGY21_16240 [AYZ52856.1]
GT83 (1): EGY21_15505 [AYZ52715.1]
GT84+GH189+GH94 (1): EGY21_10210 [AYZ51728.1]
GT119 (2): EGY21_21735 (FtsW) [AYZ53843.1]; EGY21_25260 (RodA) [AYZ54497.1]
GT120 (1): EGY21_18025 [AYZ53180.1]
GT121 (1): EGY21_16245 [AYZ55127.1]
PL2 (1): EGY21_27385 [AYZ54887.1]
PL9 (1): EGY21_17075 [AYZ53012.1]
PL17 (1): EGY21_06075 [AYZ50971.1]
PL22 (2): EGY21_11850 [AYZ52031.1]; EGY21_11810 [AYZ52023.1]
PL38 (2): EGY21_06070 [AYZ50970.1]; EGY21_06045 [AYZ55052.1]
CE4 (1): EGY21_27325 (PuuE) [AYZ54875.1]
CE8 (2): EGY21_26010 [AYZ54629.1]; EGY21_02310 [AYZ50272.1]
CE9 (1): EGY21_25420 [AYZ54521.1]
CE11 (1): EGY21_21770 [AYZ53850.1]
AA10+CBM73 (1): EGY21_19850 (GbpA) [AYZ53505.1]
CBM34+GH13 (1): EGY21_23230 [AYZ54111.1]
CBM41+CBM48+GH13 (1): EGY21_22085 (PulA) [AYZ53910.1]
CBM48+GH13 (4): EGY21_15265 (GlgX) [AYZ52671.1]; EGY21_03015 (GlgX) [AYZ50403.1]; EGY21_15270 (GlgB) [AYZ52672.1]; EGY21_03005 (TreZ) [AYZ50401.1]
CBM50 (4): EGY21_11040 (NlpD) [AYZ51879.1]; EGY21_12430 [AYZ52139.1]; EGY21_27205 (LysM) [AYZ54852.1]; EGY21_06335 (MepM) [AYZ51021.1]
CBMnc (1): EGY21_05160 [AYZ50802.1]